Serine biosynthesis in Pseudorhizobium banfieldiae NT-26

Genome GCF_000967425.1 (Alphaproteobacteria); 4 of 4 orthologous groups present.

- SerA, Phosphoglycerate dehydrogenase (COG0111; EC 1.1.1.95): NT26_RS12670 (WP_052639158.1, 531 aa), NT26_RS19475 (WP_052641235.1, 317 aa), NT26_RS19570 (WP_052641269.1, 338 aa)
  (2R)-3-phosphoglycerate + NAD(+) = 3-phosphooxypyruvate + NADH + H(+)
- SerC, Phosphoserine aminotransferase (COG1932; EC 2.6.1.52): NT26_RS12675 (WP_052639159.1, 393 aa)
  (1) O-phospho-L-serine + 2-oxoglutarate = 3-phosphooxypyruvate + L-glutamate. (2) 4-(phosphooxy)-L-threonine + 2-oxoglutarate = (R)-3-hydroxy-2-oxo-4-phosphooxybutanoate + L-glutamate
- SerB, Phosphoserine phosphatase (COG0560; EC 3.1.3.3): NT26_RS05035 (WP_052637718.1, 314 aa), NT26_RS10070 (WP_052638670.1, 296 aa)
  (1) O-phospho-L-serine + H2O = L-serine + phosphate. (2) O-phospho-D-serine + H2O = D-serine + phosphate
- GlyA, Glycine/serine hydroxymethyltransferase (COG0112; EC 2.1.2.1): NT26_RS05720 (WP_172974134.1, 431 aa)
  (6R)-5,10-methylene-5,6,7,8-tetrahydrofolate + glycine + H2O = (6S)-5,6,7,8-tetrahydrofolate + L-serine
